L-ascorbate biosynthesis in Actinomadura madurae

Class: Cofactor biosynthesis. Proteins placed by automatic annotation (unreviewed entries).

Other members. Genes: SAMN04489713_10286 (A0A1I4Z7D0)
